UMP biosynthesis via de novo pathway in Pseudidiomarina woesei

Class: Pyrimidine metabolism. Proteins placed by automatic annotation (unreviewed entries).

Sub-pathway: (S)-dihydroorotate from bicarbonate
Step 1 of 3: carbamoyl-phosphate synthase (glutamine-hydrolyzing) (EC 6.3.5.5); glutaminase (EC 3.5.1.2). Genes: carA (Ga0061064_0623, A0A0K6GXX0)
  hydrogencarbonate + L-glutamine + 2 ATP + H2O = carbamoyl phosphate + L-glutamate + 2 ADP + phosphate + 2 H(+) [RHEA:18633]
  L-glutamine + H2O = L-glutamate + NH4(+) [RHEA:15889]
Step 1 of 3: carbamoyl-phosphate synthase (glutamine-hydrolyzing) (EC 6.3.5.5); carbamoyl-phosphate synthase (ammonia) (EC 6.3.4.16). Genes: carB (Ga0061064_0622, A0A0K6GXK0)
  hydrogencarbonate + L-glutamine + 2 ATP + H2O = carbamoyl phosphate + L-glutamate + 2 ADP + phosphate + 2 H(+) [RHEA:18633]
  hydrogencarbonate + NH4(+) + 2 ATP = carbamoyl phosphate + 2 ADP + phosphate + 2 H(+) [RHEA:18029]
Step 2 of 3: aspartate carbamoyltransferase (EC 2.1.3.2). Genes: Ga0061064_2017 (A0A0K6HAF9)
  carbamoyl phosphate + L-aspartate = N-carbamoyl-L-aspartate + phosphate + H(+) [RHEA:20013]
Step 3 of 3: dihydroorotase (EC 3.5.2.3). Genes: pyrC (Ga0061064_1706, A0A0K6H8I0)
  (S)-dihydroorotate + H2O = N-carbamoyl-L-aspartate + H(+) [RHEA:24296]

Sub-pathway: orotate from (S)-dihydroorotate (quinone route)
Step 1 of 1: dihydroorotate dehydrogenase (quinone) (EC 1.3.5.2). Genes: pyrD (Ga0061064_0207, A0A0K6GVK2)
  (S)-dihydroorotate + a quinone = orotate + a quinol [RHEA:30187]

Sub-pathway: UMP from orotate
Step 1 of 2: orotate phosphoribosyltransferase (EC 2.4.2.10). Genes: pyrE (Ga0061064_1355, A0A0K6H505)
  orotidine 5'-phosphate + diphosphate = orotate + 5-phospho-alpha-D-ribose 1-diphosphate [RHEA:10380]
Step 2 of 2: orotidine-5'-phosphate decarboxylase (EC 4.1.1.23). Genes: pyrF (Ga0061064_0122, A0A0K6GVT2)
  orotidine 5'-phosphate + H(+) = UMP + CO2 [RHEA:11596]

Not placed at a step:
Other members. Genes: Ga0061064_1057 (A0A0K6H2F4)
